Fatty acid biosynthesis in Nasonia vitripennis

Class: Lipid metabolism. Proteins placed by automatic annotation (unreviewed entries).

Member: 3-hydroxyacyl-[acyl-carrier-protein] dehydratase (EC 4.2.1.59); 3-oxoacyl-[acyl-carrier-protein] reductase (EC 1.1.1.100); beta-ketoacyl-[acyl-carrier-protein] synthase I (EC 2.3.1.41); enoyl-[acyl-carrier-protein] reductase (NADPH, Re-specific) (EC 1.3.1.39); enoyl-[acyl-carrier-protein] reductase (EC 1.3.1.104); oleoyl-[acyl-carrier-protein] hydrolase (EC 3.1.2.14); [acyl-carrier-protein] S-acetyltransferase (EC 2.3.1.38). Genes: LOC100122083 (A0A7M7H896)
  a (3R)-hydroxyacyl-[ACP] = a (2E)-enoyl-[ACP] + H2O [RHEA:13097]
  (3R)-hydroxydecanoyl-[ACP] = (2E)-decenoyl-[ACP] + H2O [RHEA:41860]
  a (3R)-hydroxyacyl-[ACP] + NADP(+) = a 3-oxoacyl-[ACP] + NADPH + H(+) [RHEA:17397]
  a fatty acyl-[ACP] + malonyl-[ACP] + H(+) = a 3-oxoacyl-[ACP] + holo-[ACP] + CO2 [RHEA:22836]
  hexanoyl-[ACP] + malonyl-[ACP] + H(+) = 3-oxooctanoyl-[ACP] + holo-[ACP] + CO2 [RHEA:41836]
  decanoyl-[ACP] + malonyl-[ACP] + H(+) = 3-oxododecanoyl-[ACP] + holo-[ACP] + CO2 [RHEA:41868]
  octanoyl-[ACP] + malonyl-[ACP] + H(+) = 3-oxodecanoyl-[ACP] + holo-[ACP] + CO2 [RHEA:41852]
  tetradecanoyl-[ACP] + malonyl-[ACP] + H(+) = 3-oxohexadecanoyl-[ACP] + holo-[ACP] + CO2 [RHEA:41900]
  dodecanoyl-[ACP] + malonyl-[ACP] + H(+) = 3-oxotetradecanoyl-[ACP] + holo-[ACP] + CO2 [RHEA:41884]
  butanoyl-[ACP] + malonyl-[ACP] + H(+) = 3-oxohexanoyl-[ACP] + holo-[ACP] + CO2 [RHEA:41820]
  a 2,3-saturated acyl-[ACP] + NADP(+) = a (2E)-enoyl-[ACP] + NADPH + H(+) [RHEA:22564]
  (3R)-hydroxyhexadecanoyl-[ACP] = (2E)-hexadecenoyl-[ACP] + H2O [RHEA:41908]
  3-oxooctanoyl-[ACP] + NADPH + H(+) = (3R)-hydroxyoctanoyl-[ACP] + NADP(+) [RHEA:41840]
  (3R)-hydroxytetradecanoyl-[ACP] = (2E)-tetradecenoyl-[ACP] + H2O [RHEA:41892]
  3-oxohexanoyl-[ACP] + NADPH + H(+) = (3R)-hydroxyhexanoyl-[ACP] + NADP(+) [RHEA:41824]
  hexadecanoyl-[ACP] + malonyl-[ACP] + H(+) = 3-oxooctadecanoyl-[ACP] + holo-[ACP] + CO2 [RHEA:41916]
  (3R)-hydroxyoctanoyl-[ACP] = (2E)-octenoyl-[ACP] + H2O [RHEA:41844]
  3-oxobutanoyl-[ACP] + NADPH + H(+) = (3R)-hydroxybutanoyl-[ACP] + NADP(+) [RHEA:41804]
  (3R)-hydroxyhexanoyl-[ACP] = (2E)-hexenoyl-[ACP] + H2O [RHEA:41828]
  3-oxodecanoyl-[ACP] + NADPH + H(+) = (3R)-hydroxydecanoyl-[ACP] + NADP(+) [RHEA:41856]
  (3R)-hydroxybutanoyl-[ACP] = (2E)-butenoyl-[ACP] + H2O [RHEA:41808]
  (2E)-butenoyl-[ACP] + NADPH + H(+) = butanoyl-[ACP] + NADP(+) [RHEA:41812]
  3-oxohexadecanoyl-[ACP] + NADPH + H(+) = (3R)-hydroxyhexadecanoyl-[ACP] + NADP(+) [RHEA:41904]
  (3R)-hydroxydodecanoyl-[ACP] = (2E)-dodecenoyl-[ACP] + H2O [RHEA:41876]
  3-oxooctadecanoyl-[ACP] + NADPH + H(+) = (3R)-hydroxyoctadecanoyl-[ACP] + NADP(+) [RHEA:41920]
  (2E)-decenoyl-[ACP] + NADPH + H(+) = decanoyl-[ACP] + NADP(+) [RHEA:41864]
  (2E)-dodecenoyl-[ACP] + NADPH + H(+) = dodecanoyl-[ACP] + NADP(+) [RHEA:41880]
  hexadecanoyl-[ACP] + H2O = hexadecanoate + holo-[ACP] + H(+) [RHEA:41932]
  tetradecanoyl-[ACP] + H2O = tetradecanoate + holo-[ACP] + H(+) [RHEA:30123]
  (2E)-octadecenoyl-[ACP] + NADPH + H(+) = octadecanoyl-[ACP] + NADP(+) [RHEA:41928]
  (2E)-octenoyl-[ACP] + NADPH + H(+) = octanoyl-[ACP] + NADP(+) [RHEA:41848]
  (3R)-hydroxyoctadecanoyl-[ACP] = (2E)-octadecenoyl-[ACP] + H2O [RHEA:41924]
  (2E)-tetradecenoyl-[ACP] + NADPH + H(+) = tetradecanoyl-[ACP] + NADP(+) [RHEA:41896]
  holo-[ACP] + acetyl-CoA = acetyl-[ACP] + CoA [RHEA:41788]
  (2E)-hexenoyl-[ACP] + NADPH + H(+) = hexanoyl-[ACP] + NADP(+) [RHEA:41832]
  (2E)-hexadecenoyl-[ACP] + NADPH + H(+) = hexadecanoyl-[ACP] + NADP(+) [RHEA:41912]
  3-oxododecanoyl-[ACP] + NADPH + H(+) = (3R)-hydroxydodecanoyl-[ACP] + NADP(+) [RHEA:41872]
  acetyl-[ACP] + malonyl-[ACP] + H(+) = 3-oxobutanoyl-[ACP] + holo-[ACP] + CO2 [RHEA:41800]
  3-oxotetradecanoyl-[ACP] + NADPH + H(+) = (3R)-hydroxytetradecanoyl-[ACP] + NADP(+) [RHEA:41888]
Member: 3-hydroxyacyl-[acyl-carrier-protein] dehydratase (EC 4.2.1.59); 3-oxoacyl-[acyl-carrier-protein] reductase (EC 1.1.1.100); beta-ketoacyl-[acyl-carrier-protein] synthase I (EC 2.3.1.41); enoyl-[acyl-carrier-protein] reductase (NADPH, Re-specific) (EC 1.3.1.39); enoyl-[acyl-carrier-protein] reductase (EC 1.3.1.104); [acyl-carrier-protein] S-acetyltransferase (EC 2.3.1.38); oleoyl-[acyl-carrier-protein] hydrolase (EC 3.1.2.14). Genes: 100121447 (A0A7M7GC03)
  a (3R)-hydroxyacyl-[ACP] = a (2E)-enoyl-[ACP] + H2O [RHEA:13097]
  (3R)-hydroxydecanoyl-[ACP] = (2E)-decenoyl-[ACP] + H2O [RHEA:41860]
  a (3R)-hydroxyacyl-[ACP] + NADP(+) = a 3-oxoacyl-[ACP] + NADPH + H(+) [RHEA:17397]
  a fatty acyl-[ACP] + malonyl-[ACP] + H(+) = a 3-oxoacyl-[ACP] + holo-[ACP] + CO2 [RHEA:22836]
  hexanoyl-[ACP] + malonyl-[ACP] + H(+) = 3-oxooctanoyl-[ACP] + holo-[ACP] + CO2 [RHEA:41836]
  tetradecanoyl-[ACP] + malonyl-[ACP] + H(+) = 3-oxohexadecanoyl-[ACP] + holo-[ACP] + CO2 [RHEA:41900]
  octanoyl-[ACP] + malonyl-[ACP] + H(+) = 3-oxodecanoyl-[ACP] + holo-[ACP] + CO2 [RHEA:41852]
  decanoyl-[ACP] + malonyl-[ACP] + H(+) = 3-oxododecanoyl-[ACP] + holo-[ACP] + CO2 [RHEA:41868]
  dodecanoyl-[ACP] + malonyl-[ACP] + H(+) = 3-oxotetradecanoyl-[ACP] + holo-[ACP] + CO2 [RHEA:41884]
  butanoyl-[ACP] + malonyl-[ACP] + H(+) = 3-oxohexanoyl-[ACP] + holo-[ACP] + CO2 [RHEA:41820]
  a 2,3-saturated acyl-[ACP] + NADP(+) = a (2E)-enoyl-[ACP] + NADPH + H(+) [RHEA:22564]
  (3R)-hydroxyhexadecanoyl-[ACP] = (2E)-hexadecenoyl-[ACP] + H2O [RHEA:41908]
  3-oxooctanoyl-[ACP] + NADPH + H(+) = (3R)-hydroxyoctanoyl-[ACP] + NADP(+) [RHEA:41840]
  (3R)-hydroxytetradecanoyl-[ACP] = (2E)-tetradecenoyl-[ACP] + H2O [RHEA:41892]
  (3R)-hydroxyhexanoyl-[ACP] = (2E)-hexenoyl-[ACP] + H2O [RHEA:41828]
  3-oxodecanoyl-[ACP] + NADPH + H(+) = (3R)-hydroxydecanoyl-[ACP] + NADP(+) [RHEA:41856]
  (3R)-hydroxybutanoyl-[ACP] = (2E)-butenoyl-[ACP] + H2O [RHEA:41808]
  3-oxohexanoyl-[ACP] + NADPH + H(+) = (3R)-hydroxyhexanoyl-[ACP] + NADP(+) [RHEA:41824]
  hexadecanoyl-[ACP] + malonyl-[ACP] + H(+) = 3-oxooctadecanoyl-[ACP] + holo-[ACP] + CO2 [RHEA:41916]
  (3R)-hydroxyoctanoyl-[ACP] = (2E)-octenoyl-[ACP] + H2O [RHEA:41844]
  3-oxobutanoyl-[ACP] + NADPH + H(+) = (3R)-hydroxybutanoyl-[ACP] + NADP(+) [RHEA:41804]
  (3R)-hydroxydodecanoyl-[ACP] = (2E)-dodecenoyl-[ACP] + H2O [RHEA:41876]
  3-oxohexadecanoyl-[ACP] + NADPH + H(+) = (3R)-hydroxyhexadecanoyl-[ACP] + NADP(+) [RHEA:41904]
  (2E)-butenoyl-[ACP] + NADPH + H(+) = butanoyl-[ACP] + NADP(+) [RHEA:41812]
  (2E)-tetradecenoyl-[ACP] + NADPH + H(+) = tetradecanoyl-[ACP] + NADP(+) [RHEA:41896]
  (2E)-octadecenoyl-[ACP] + NADPH + H(+) = octadecanoyl-[ACP] + NADP(+) [RHEA:41928]
  (2E)-hexenoyl-[ACP] + NADPH + H(+) = hexanoyl-[ACP] + NADP(+) [RHEA:41832]
  (2E)-hexadecenoyl-[ACP] + NADPH + H(+) = hexadecanoyl-[ACP] + NADP(+) [RHEA:41912]
  holo-[ACP] + acetyl-CoA = acetyl-[ACP] + CoA [RHEA:41788]
  3-oxooctadecanoyl-[ACP] + NADPH + H(+) = (3R)-hydroxyoctadecanoyl-[ACP] + NADP(+) [RHEA:41920]
  tetradecanoyl-[ACP] + H2O = tetradecanoate + holo-[ACP] + H(+) [RHEA:30123]
  (2E)-octenoyl-[ACP] + NADPH + H(+) = octanoyl-[ACP] + NADP(+) [RHEA:41848]
  (3R)-hydroxyoctadecanoyl-[ACP] = (2E)-octadecenoyl-[ACP] + H2O [RHEA:41924]
  acetyl-[ACP] + malonyl-[ACP] + H(+) = 3-oxobutanoyl-[ACP] + holo-[ACP] + CO2 [RHEA:41800]
  3-oxotetradecanoyl-[ACP] + NADPH + H(+) = (3R)-hydroxytetradecanoyl-[ACP] + NADP(+) [RHEA:41888]
  (2E)-decenoyl-[ACP] + NADPH + H(+) = decanoyl-[ACP] + NADP(+) [RHEA:41864]
  (2E)-dodecenoyl-[ACP] + NADPH + H(+) = dodecanoyl-[ACP] + NADP(+) [RHEA:41880]
  hexadecanoyl-[ACP] + H2O = hexadecanoate + holo-[ACP] + H(+) [RHEA:41932]
  3-oxododecanoyl-[ACP] + NADPH + H(+) = (3R)-hydroxydodecanoyl-[ACP] + NADP(+) [RHEA:41872]
Member: 3-hydroxyacyl-[acyl-carrier-protein] dehydratase (EC 4.2.1.59); 3-oxoacyl-[acyl-carrier-protein] reductase (EC 1.1.1.100); beta-ketoacyl-[acyl-carrier-protein] synthase I (EC 2.3.1.41); enoyl-[acyl-carrier-protein] reductase (NADPH, Re-specific) (EC 1.3.1.39); enoyl-[acyl-carrier-protein] reductase (EC 1.3.1.104); oleoyl-[acyl-carrier-protein] hydrolase (EC 3.1.2.14); [acyl-carrier-protein] S-acetyltransferase (EC 2.3.1.38). Genes: 100122099 (A0A7M7G637)
  a (3R)-hydroxyacyl-[ACP] = a (2E)-enoyl-[ACP] + H2O [RHEA:13097]
  (3R)-hydroxydecanoyl-[ACP] = (2E)-decenoyl-[ACP] + H2O [RHEA:41860]
  a (3R)-hydroxyacyl-[ACP] + NADP(+) = a 3-oxoacyl-[ACP] + NADPH + H(+) [RHEA:17397]
  a fatty acyl-[ACP] + malonyl-[ACP] + H(+) = a 3-oxoacyl-[ACP] + holo-[ACP] + CO2 [RHEA:22836]
  decanoyl-[ACP] + malonyl-[ACP] + H(+) = 3-oxododecanoyl-[ACP] + holo-[ACP] + CO2 [RHEA:41868]
  hexanoyl-[ACP] + malonyl-[ACP] + H(+) = 3-oxooctanoyl-[ACP] + holo-[ACP] + CO2 [RHEA:41836]
  tetradecanoyl-[ACP] + malonyl-[ACP] + H(+) = 3-oxohexadecanoyl-[ACP] + holo-[ACP] + CO2 [RHEA:41900]
  octanoyl-[ACP] + malonyl-[ACP] + H(+) = 3-oxodecanoyl-[ACP] + holo-[ACP] + CO2 [RHEA:41852]
  dodecanoyl-[ACP] + malonyl-[ACP] + H(+) = 3-oxotetradecanoyl-[ACP] + holo-[ACP] + CO2 [RHEA:41884]
  butanoyl-[ACP] + malonyl-[ACP] + H(+) = 3-oxohexanoyl-[ACP] + holo-[ACP] + CO2 [RHEA:41820]
  a 2,3-saturated acyl-[ACP] + NADP(+) = a (2E)-enoyl-[ACP] + NADPH + H(+) [RHEA:22564]
  (3R)-hydroxyhexadecanoyl-[ACP] = (2E)-hexadecenoyl-[ACP] + H2O [RHEA:41908]
  3-oxohexanoyl-[ACP] + NADPH + H(+) = (3R)-hydroxyhexanoyl-[ACP] + NADP(+) [RHEA:41824]
  hexadecanoyl-[ACP] + malonyl-[ACP] + H(+) = 3-oxooctadecanoyl-[ACP] + holo-[ACP] + CO2 [RHEA:41916]
  (3R)-hydroxyoctanoyl-[ACP] = (2E)-octenoyl-[ACP] + H2O [RHEA:41844]
  3-oxobutanoyl-[ACP] + NADPH + H(+) = (3R)-hydroxybutanoyl-[ACP] + NADP(+) [RHEA:41804]
  (3R)-hydroxytetradecanoyl-[ACP] = (2E)-tetradecenoyl-[ACP] + H2O [RHEA:41892]
  3-oxooctanoyl-[ACP] + NADPH + H(+) = (3R)-hydroxyoctanoyl-[ACP] + NADP(+) [RHEA:41840]
  (3R)-hydroxyhexanoyl-[ACP] = (2E)-hexenoyl-[ACP] + H2O [RHEA:41828]
  3-oxodecanoyl-[ACP] + NADPH + H(+) = (3R)-hydroxydecanoyl-[ACP] + NADP(+) [RHEA:41856]
  (3R)-hydroxydodecanoyl-[ACP] = (2E)-dodecenoyl-[ACP] + H2O [RHEA:41876]
  (2E)-butenoyl-[ACP] + NADPH + H(+) = butanoyl-[ACP] + NADP(+) [RHEA:41812]
  (3R)-hydroxybutanoyl-[ACP] = (2E)-butenoyl-[ACP] + H2O [RHEA:41808]
  3-oxohexadecanoyl-[ACP] + NADPH + H(+) = (3R)-hydroxyhexadecanoyl-[ACP] + NADP(+) [RHEA:41904]
  tetradecanoyl-[ACP] + H2O = tetradecanoate + holo-[ACP] + H(+) [RHEA:30123]
  3-oxooctadecanoyl-[ACP] + NADPH + H(+) = (3R)-hydroxyoctadecanoyl-[ACP] + NADP(+) [RHEA:41920]
  hexadecanoyl-[ACP] + H2O = hexadecanoate + holo-[ACP] + H(+) [RHEA:41932]
  3-oxododecanoyl-[ACP] + NADPH + H(+) = (3R)-hydroxydodecanoyl-[ACP] + NADP(+) [RHEA:41872]
  (2E)-decenoyl-[ACP] + NADPH + H(+) = decanoyl-[ACP] + NADP(+) [RHEA:41864]
  (2E)-dodecenoyl-[ACP] + NADPH + H(+) = dodecanoyl-[ACP] + NADP(+) [RHEA:41880]
  (2E)-tetradecenoyl-[ACP] + NADPH + H(+) = tetradecanoyl-[ACP] + NADP(+) [RHEA:41896]
  (2E)-octenoyl-[ACP] + NADPH + H(+) = octanoyl-[ACP] + NADP(+) [RHEA:41848]
  (3R)-hydroxyoctadecanoyl-[ACP] = (2E)-octadecenoyl-[ACP] + H2O [RHEA:41924]
  (2E)-octadecenoyl-[ACP] + NADPH + H(+) = octadecanoyl-[ACP] + NADP(+) [RHEA:41928]
  acetyl-[ACP] + malonyl-[ACP] + H(+) = 3-oxobutanoyl-[ACP] + holo-[ACP] + CO2 [RHEA:41800]
  3-oxotetradecanoyl-[ACP] + NADPH + H(+) = (3R)-hydroxytetradecanoyl-[ACP] + NADP(+) [RHEA:41888]
  (2E)-hexenoyl-[ACP] + NADPH + H(+) = hexanoyl-[ACP] + NADP(+) [RHEA:41832]
  (2E)-hexadecenoyl-[ACP] + NADPH + H(+) = hexadecanoyl-[ACP] + NADP(+) [RHEA:41912]
  holo-[ACP] + acetyl-CoA = acetyl-[ACP] + CoA [RHEA:41788]
Member: very-long-chain (3R)-3-hydroxyacyl-CoA dehydratase (EC 4.2.1.134). Genes: 100119292 (A0A7M7G842), LOC100115280 (A0A7M7R153)
  a very-long-chain (3R)-3-hydroxyacyl-CoA = a very-long-chain (2E)-enoyl-CoA + H2O [RHEA:45812]
Other members. Genes: LOC100678737 (A0A7M7H4F7), LOC100124027 (A0A7M7H5T0), LOC100119597 (A0A7M7H912), LOC103316303 (A0A7M7QYS4)
